TCR signaling

Organism: Xenopus tropicalis
Source: Reactome R-XTR-202403; GO: T cell receptor signaling pathway (GO:0050852)

Inferred computationally, by protein orthology, from the curated human pathway; names of forms and residue numbers follow that pathway's proteins.

Evidence (PubMed): 12876557, 9989491, 10375551

Parent pathway: Adaptive Immune System
Child pathways:
- Downstream TCR signaling
- Phosphorylation of CD3 and TCR zeta chains
- Generation of second messenger molecules
- Translocation of ZAP-70 to Immunological synapse

Members (sub-pathways included) (38): A0A803K8J4, LOC100493192, LOC101730465, LOC101734362, LOC101734363, bcl10, card11, cd247, cd3e, cd3g, chuk, csk, fyb1, grap2, igsf3, ikbkb, ikbkg, inpp5d, itk, lck, lcp2, malt1, map3k7, mhc2-daa, mhc2-dab, nck1, pag1, pak1, pak2, pak3, pdpk1, plcg1, plcg2, pten, ripk2, tab2, traf6, zap70